Organism: Protaetiibacter intestinalis. Proteins placed by automatic annotation (unreviewed entries).

Member: coproporphyrin ferrochelatase (EC 4.99.1.9). Genes: cpfC (D7I47_06285, A0A387B9W4)
  Fe-coproporphyrin III + 2 H(+) = coproporphyrin III + Fe(2+) [RHEA:49572]

Pathway: protoheme biosynthesis (porphyrin-containing compound metabolism) in Protaetiibacter intestinalis.
